NAD(+) biosynthesis in Sparassis crispa

Class: Cofactor biosynthesis. Proteins placed by automatic annotation (unreviewed entries).

Sub-pathway: nicotinate D-ribonucleotide from nicotinate
Step 1 of 1: nicotinate phosphoribosyltransferase (EC 6.3.4.21). Genes: SCP_1302450 (A0A401H245)
  5-phospho-alpha-D-ribose 1-diphosphate + nicotinate + ATP + H2O = nicotinate beta-D-ribonucleotide + ADP + phosphate + diphosphate [RHEA:36163]

Sub-pathway: quinolinate from L-kynurenine
Step 1 of 3: kynurenine 3-monooxygenase (EC 1.14.13.9). Genes: BNA4 (SCP_0403780, A0A401GIK2)
  L-kynurenine + NADPH + O2 + H(+) = 3-hydroxy-L-kynurenine + NADP(+) + H2O [RHEA:20545]
Step 2 of 3: kynureninase (EC 3.7.1.3). Genes: BNA5 (SCP_0403900, A0A401GII3)
  L-kynurenine + H2O = anthranilate + L-alanine + H(+) [RHEA:16813]
  3-hydroxy-L-kynurenine + H2O = 3-hydroxyanthranilate + L-alanine + H(+) [RHEA:25143]
Step 3 of 3: 3-hydroxyanthranilate 3,4-dioxygenase (EC 1.13.11.6). Genes: BNA1 (SCP_0604510, A0A401GQI9)
  3-hydroxyanthranilate + O2 = (2Z,4Z)-2-amino-3-carboxymuconate 6-semialdehyde [RHEA:17953]

Sub-pathway: nicotinate D-ribonucleotide from quinolinate
Step 1 of 1: nicotinate-nucleotide diphosphorylase (carboxylating) (EC 2.4.2.19). Genes: SCP_0212170 (A0A401GCZ1)
  nicotinate beta-D-ribonucleotide + CO2 + diphosphate = quinolinate + 5-phospho-alpha-D-ribose 1-diphosphate + 2 H(+) [RHEA:12733]

Sub-pathway: deamido-NAD(+) from nicotinate D-ribonucleotide
Step 1 of 1: nicotinate-nucleotide adenylyltransferase (EC 2.7.7.18); nicotinamide-nucleotide adenylyltransferase (EC 2.7.7.1). Genes: SCP_0306060 (A0A401GFC2)
  nicotinate beta-D-ribonucleotide + ATP + H(+) = deamido-NAD(+) + diphosphate [RHEA:22860]
  beta-nicotinamide D-ribonucleotide + ATP + H(+) = diphosphate + NAD(+) [RHEA:21360]

Sub-pathway: NAD(+) from deamido-NAD(+) (L-Gln route)
Step 1 of 1: NAD(+) synthase (glutamine-hydrolyzing) (EC 6.3.5.1). Genes: SCP_0901510 (A0A401GVR5)
  deamido-NAD(+) + L-glutamine + ATP + H2O = L-glutamate + AMP + diphosphate + NAD(+) + H(+) [RHEA:24384]
